Organism: Thellungiella parvula
Source: PlantRegMap
Method: promoter motif matches that lie in conserved elements or pass the FunTFBS conservation filter

Targets with a functional binding site (FunTFBS) (206):
Tp3g09060, Tp1g26080, Tp4g17200, Tp6g02470, Tp6g35020, Tp1g29810, Tp2g09630, Tp5g23680, Tp2g09490, Tp4g08740, Tp3g20200, Tp7g18490, Tp1g07280, Tp3g20420, Tp1g25530, Tp3g28400, Tp3g12240, Tp4g16470, Tp6g29960, Tp3g22560, Tp2g09610, Tp5g34950, Tp7g21810, Tp6g27370, Tp3g10820,
Tp4g15710, Tp1g33780, Tp5g10490, Tp4g14180, Tp1g17150, Tp6g17220, Tp3g01370, Tp1g05440, Tp7g28670, Tp5g12900, Tp5g00420, Tp1g01990, Tp5g34210, Tp2g17520, Tp3g16460, Tp2g12700, Tp5g12890, Tp6g22580, Tp2g15070, Tp3g03590, Tp1g16910, Tp3g03890, Tp6g21110, Tp3g20680, Tp4g12690,
Tp3g14210, Tp1g24060, Tp3g33560, Tp3g17850, Tp3g09780, Tp1g20840, Tp2g02520, Tp7g14830, Tp5g09300, Tp3g32760, Tp3g33400, Tp2g03440, Tp6g33950, Tp3g05070, Tp6g23090, Tp6g13380, Tp5g05110, Tp7g25100, Tp1g08280, Tp2g15260, Tp1g24240, Tp5g00580, Tp1g02870, Tp4g13140, Tp2g23330,
Tp6g05520, Tp2g27130, Tp5g33520, Tp6g26780, Tp3g01100, Tp6g34930, Tp1g09900, Tp1g03630, Tp4g19000, Tp6g27480, Tp6g02360, Tp1g41030, Tp5g05880, Tp3g33050, Tp7g18480, Tp7g36200, Tp5g05210, Tp1g17780, Tp6g29490, Tp3g05680, Tp4g23100, Tp4g17620, Tp3g19610, Tp5g16130, Tp5g30390,
Tp3g31630, Tp7g28140, Tp2g14520, Tp6g30850, Tp7g22560, Tp4g21400, Tp1g13580, Tp1g35500, Tp5g01790, Tp1g13990, Tp3g03900, Tp4g03450, Tp2g14670, Tp3g28360, Tp7g15360, Tp6g19670, Tp3g18430, Tp6g39900, Tp7g23190, Tp5g35560, Tp6g31720, Tp1g04800, Tp4g26120, Tp7g23340, Tp7g01770,
Tp3g22570, Tp1g14240, Tp2g28200, Tp6g36780, Tp1g29820, Tp4g26130, Tp2g22040, Tp1g23110, Tp7g27370, Tp3g24670, Tp6g05660, Tp6g35780, Tp2g09360, Tp6g41250, Tp6g02000, Tp1g25840, Tp7g18470, Tp1g14950, Tp5g28920, Tp7g13890, Tp5g05720, Tp1g35490, Tp7g34140, Tp6g02480, Tp6g17230,
Tp4g10680, Tp5g04150, Tp3g33060, Tp4g26510, Tp1g02460, Tp7g31010, Tp3g32480, Tp5g31440, Tp7g33570, Tp6g30440, Tp1g17350, Tp5g02480, Tp6g07530, Tp5g17930, Tp6g36280, Tp4g10490, Tp7g29410, Tp5g07010, Tp3g10060, Tp7g11130, Tp1g07240, Tp6g07010, Tp3g01130, Tp7g36210, Tp2g13790,
Tp3g18440, Tp1g26320, Tp7g30490, Tp5g06170, Tp6g28080, Tp4g25790, Tp5g08110, Tp1g04080, Tp4g16750, Tp3g21950, Tp6g39770, Tp1g19790, Tp3g32240, Tp1g36710, Tp1g26880, Tp3g11380, Tp2g28190, Tp7g32150, Tp3g07180, Tp3g08960, Tp3g01270, Tp2g28090, Tp3g24620, Tp7g36450, Tp5g09290,
Tp3g07580, Tp1g23640, Tp1g14940, Tp6g38950, Tp6g30940, Tp5g06370

Targets with a motif in a conserved element (285):
Tp1g01460, Tp1g01580, Tp1g01820, Tp1g03110, Tp1g03560, Tp1g03740, Tp1g05450, Tp1g05600, Tp1g06670, Tp1g09120, Tp1g11230, Tp1g11240, Tp1g11740, Tp1g12520, Tp1g13630, Tp1g13840, Tp1g14110, Tp1g14120, Tp1g14680, Tp1g16000, Tp1g16100, Tp1g16780, Tp1g17180, Tp1g17530, Tp1g18300,
Tp1g20410, Tp1g21950, Tp1g22230, Tp1g24080, Tp1g24450, Tp1g24670, Tp1g25130, Tp1g26690, Tp1g27120, Tp1g27520, Tp1g28240, Tp1g28700, Tp1g29050, Tp1g29230, Tp1g29240, Tp1g29350, Tp1g29410, Tp1g30710, Tp1g32290, Tp1g34740, Tp1g35070, Tp1g35810, Tp1g36470, Tp1g37140, Tp1g40370,
Tp1g40890, Tp1g41760, Tp2g00460, Tp2g01000, Tp2g01270, Tp2g01590, Tp2g02250, Tp2g02390, Tp2g04050, Tp2g04070, Tp2g04080, Tp2g04490, Tp2g04610, Tp2g04870, Tp2g05580, Tp2g06520, Tp2g08620, Tp2g09000, Tp2g09020, Tp2g09350, Tp2g10890, Tp2g11550, Tp2g11810, Tp2g12120, Tp2g13200,
Tp2g14380, Tp2g14400, Tp2g15560, Tp2g15570, Tp2g21220, Tp2g21260, Tp2g21690, Tp2g21910, Tp2g23540, Tp2g24410, Tp2g25260, Tp2g25640, Tp2g25780, Tp2g26630, Tp2g26640, Tp2g26900, Tp2g27510, Tp2g27690, Tp2g27730, Tp2g27740, Tp2g27870, Tp2g28800, Tp2g29430, Tp3g01810, Tp3g02390,
Tp3g05420, Tp3g05470, Tp3g05890, Tp3g05990, Tp3g06000, Tp3g06250, Tp3g07740, Tp3g08040, Tp3g08600, Tp3g09790, Tp3g10150, Tp3g11000, Tp3g11140, Tp3g11540, Tp3g11670, Tp3g12250, Tp3g12880, Tp3g13120, Tp3g13380, Tp3g13870, Tp3g16360, Tp3g17670, Tp3g17680, Tp3g18250, Tp3g18350,
Tp3g19500, Tp3g19660, Tp3g20580, Tp3g21550, Tp3g23610, Tp3g29340, Tp3g29820, Tp3g32370, Tp4g00120, Tp4g00140, Tp4g00610, Tp4g00660, Tp4g00960, Tp4g00990, Tp4g03950, Tp4g04150, Tp4g08730, Tp4g10090, Tp4g10770, Tp4g10800, Tp4g11360, Tp4g12350, Tp4g12910, Tp4g15040, Tp4g15510,
Tp4g15520, Tp4g15680, Tp4g15730, Tp4g16920, Tp4g17070, Tp4g17460, Tp4g18390, Tp4g18450, Tp4g19950, Tp4g21020, Tp4g21320, Tp4g21890, Tp4g22090, Tp4g22100, Tp4g22300, Tp4g24110, Tp4g24630, Tp4g24820, Tp4g26200, Tp4g26760, Tp4g27170, Tp4g27930, Tp4g27940, Tp4g29290, Tp4g29820,
Tp5g00680, Tp5g02250, Tp5g02410, Tp5g02430, Tp5g02470, Tp5g02600, Tp5g02860, Tp5g02890, Tp5g02980, Tp5g03550, Tp5g04340, Tp5g04360, Tp5g04370, Tp5g04410, Tp5g04780, Tp5g08370, Tp5g08690, Tp5g11810, Tp5g12210, Tp5g13150, Tp5g13280, Tp5g13530, Tp5g13590, Tp5g15110, Tp5g15410,
Tp5g15650, Tp5g16690, Tp5g20610, Tp5g23070, Tp5g25440, Tp5g27110, Tp5g27400, Tp5g29130, Tp5g29420, Tp5g31000, Tp5g31480, Tp5g32780, Tp5g32980, Tp5g33730, Tp5g33890, Tp5g33940, Tp5g33950, Tp5g34850, Tp5g34860, Tp6g00080, Tp6g01290, Tp6g01660, Tp6g03670, Tp6g03680, Tp6g04540,
Tp6g05380, Tp6g06010, Tp6g06300, Tp6g06830, Tp6g08590, Tp6g09350, Tp6g13280, Tp6g13580, Tp6g13830, Tp6g15360, Tp6g15670, Tp6g15970, Tp6g16880, Tp6g17500, Tp6g17770, Tp6g18300, Tp6g18850, Tp6g21650, Tp6g22370, Tp6g23360, Tp6g23600, Tp6g24910, Tp6g28320, Tp6g28560, Tp6g29780,
Tp6g29790, Tp6g33170, Tp6g33290, Tp6g33520, Tp6g37210, Tp6g37920, Tp6g39570, Tp6g40630, Tp6g40660, Tp7g03200, Tp7g04740, Tp7g11440, Tp7g11680, Tp7g13790, Tp7g14640, Tp7g15870, Tp7g18130, Tp7g19970, Tp7g20300, Tp7g23760, Tp7g24960, Tp7g24970, Tp7g25430, Tp7g26420, Tp7g26490,
Tp7g26860, Tp7g29030, Tp7g29040, Tp7g30390, Tp7g31000, Tp7g32000, Tp7g32120, Tp7g32750, Tp7g33670, Tp7g36440

Regulon: Tp2g29070 targets
